Rad18
Organism: Mus musculus (translated from human by orthology)
Identifier: Q9QXK2
Protein name: E3 ubiquitin-protein ligase RAD18

Regulation collected from pathway and interaction resources:
1. Cdk2 (Cyclin-dependent kinase 2) acts on Rad18 [HPRD, NetworKIN, PhosphoSite, iPTMnet, phosphoELM; PMID 17570479, 16944950]
2. Atm (Serine-protein kinase ATM) acts on Rad18 [HPRD, PhosphoSite, SPIKE, iPTMnet, phosphoELM; PMID 17525332]
3. Atr acts on Rad18 [SPIKE; PMID 17478428]
4. Cdc7 (Cell division cycle 7-related protein kinase) acts on Rad18 [PhosphoSite, SIGNOR, iPTMnet; PMID 21098111]
5. Gm28043 activates Rad18 [SIGNOR; PMID 19396164]
6. Rnf8 (E3 ubiquitin-protein ligase RNF8) activates Rad18 [SIGNOR; PMID 19396164]
7. Ar (Androgen receptor) regulates transcription of Rad18 [HTRIdb; PMID 20610535]
8. E2f3 induces transcription of Rad18 [ExTRI, NTNU.Curated; PMID 22391204]
9. Transcription factors without a cited paper, each regulates transcription of Rad18: E2f1 [ARACNe-GTEx, PAZAR, RegNetwork, TRED, DoRothEA confidence A]
10. Phosphorylation at Ser99 by Cdk2 [HPRD, KEA, PhosphoSite, phosphoELM; PMID 17570479]
11. Phosphorylation at Ser436 by Cdc7 [PhosphoSite, SIGNOR; PMID 21098111]
12. Phosphorylation at Ser470 by Cdc7 [SIGNOR; PMID 21098111]
13. Binding partners, no direction known: Hltf [HINT, IntAct; PMID 18316726, 18719106, 21396873]; Rad18 [HINT, HPRD, Lit-BM-17; PMID 10908344, 15509568, 21396873, 21549715, 24672041, 25023518, 30700555, 33508099, 35355521]; Ubc [HINT, InnateDB, Lit-BM-17; PMID 17550899, 19285159, 19850743, 20935496, 22343915, 22742833, 25162118, 25756347]; Ube2a [BioGRID, HINT, HPRD, IntAct, Lit-BM-17, SPIKE; PMID 18926833, 10884424, 10908344, 15509568, 17108083, 18363965, 21967848, 22904075, 24672041, 25023518, 26170230, 26496610, 27377895, 31887036, 19549727, 15359278, 21858012, 22456510, 25582440, 20971043]; Ube2b [BioGRID, DIP, HINT, HPRD, IntAct, Lit-BM-17, SPIKE; PMID 21422291, 10884424, 10908344, 17720710, 18245774, 18316726, 20064529, 20675655, 21549715, 24958773, 27569044, 31873223, 33508099, 33961781, 35355521, 19549727, 15359278, 21858012, 25582440, 20971043]; Wrnip1 [SPIKE; PMID 19556710]